Pathway: Tryptophan metabolism - Alternaria alternata
KEGG pathway aalt00380
Organism: Alternaria alternata (Eukaryotes > Fungi > Ascomycetes > Dothideomycetes)
The steps and any description are KEGG's general ones. This genome's genes are matched to them by orthology.
Class: Metabolism > Amino acid metabolism

[NAD biosynthesis, tryptophan => quinolinate => NAD (module M00912, complete in this genome)]
(1) L-Tryptophan => L-Formylkynurenine. L-Tryptophan + Oxygen <=> L-Formylkynurenine (R00678, EC 1.13.11.52). Catalysed by indoleamine 2,3-dioxygenase: CC77DRAFT_1023915, CC77DRAFT_123730.
(2) L-Formylkynurenine => L-Kynurenine. L-Formylkynurenine + H2O <=> Formate + L-Kynurenine (R01959, EC 3.5.1.9). Catalysed by kynurenine formamidase: CC77DRAFT_1059896.
(3) L-Kynurenine => 3-Hydroxy-L-kynurenine. L-Kynurenine + Oxygen + NADPH + H+ <=> 3-Hydroxy-L-kynurenine + NADP+ + H2O (R01960, EC 1.14.13.9). Catalysed by kynurenine 3-monooxygenase: CC77DRAFT_1027032.
(4) 3-Hydroxy-L-kynurenine => 3-Hydroxyanthranilate. 3-Hydroxy-L-kynurenine + H2O <=> 3-Hydroxyanthranilate + L-Alanine (R02668, EC 3.7.1.3). Catalysed by kynureninase: CC77DRAFT_1065023, CC77DRAFT_982447.
(5) 3-Hydroxyanthranilate => 2-Amino-3-carboxymuconate semialdehyde. 3-Hydroxyanthranilate + Oxygen <=> 2-Amino-3-carboxymuconate semialdehyde (R02665, EC 1.13.11.6). Catalysed by 3-hydroxyanthranilate 3,4-dioxygenase: CC77DRAFT_1039829.
(6) 2-Amino-3-carboxymuconate semialdehyde => Quinolinate. Quinolinate + H2O <=> 2-Amino-3-carboxymuconate semialdehyde (R04293). Non-enzymatic.
(7) Quinolinate => Nicotinate D-ribonucleotide. Nicotinate D-ribonucleotide + Diphosphate + CO2 <=> Quinolinate + 5-Phospho-alpha-D-ribose 1-diphosphate (R03348, EC 2.4.2.19). Catalysed by nicotinate-nucleotide pyrophosphorylase (carboxylating): CC77DRAFT_981151.
(8) Nicotinate D-ribonucleotide => Deamino-NAD+. ATP + Nicotinate D-ribonucleotide <=> Diphosphate + Deamino-NAD+ (R03005, EC 2.7.7.1, 2.7.7.18). Catalysed by nicotinamide mononucleotide adenylyltransferase: CC77DRAFT_1062926.
(9) Deamino-NAD+ => NAD+. ATP + Deamino-NAD+ + L-Glutamine + H2O <=> AMP + Diphosphate + NAD+ + L-Glutamate (R00257, EC 6.3.5.1). Catalysed by NAD+ synthase (glutamine-hydrolysing): CC77DRAFT_1040475.

[Further reactions]
- 2-Amino-3-carboxymuconate semialdehyde => 2-Aminomuconate semialdehyde. 2-Amino-3-carboxymuconate semialdehyde <=> 2-Aminomuconate semialdehyde + CO2 (R04323, EC 4.1.1.45). Catalysed by aminocarboxymuconate-semialdehyde decarboxylase: CC77DRAFT_1040935.
- 5-Hydroxy-L-tryptophan => Serotonin. 5-Hydroxy-L-tryptophan <=> Serotonin + CO2 (R02701, EC 4.1.1.28). Catalysed by aromatic-L-amino-acid/L-tryptophan decarboxylase: CC77DRAFT_122142.
- L-Tryptophan => Tryptamine. L-Tryptophan <=> Tryptamine + CO2 (R00685, EC 4.1.1.105, 4.1.1.28). Catalysed by aromatic-L-amino-acid/L-tryptophan decarboxylase: CC77DRAFT_122142.
- 3-Hydroxyanthranilate => Cinnavalininate. 2 3-Hydroxyanthranilate + 4 Oxygen <=> Cinnavalininate + 2 Superoxide + 2 Hydrogen peroxide + 2 H+ (R02670, EC 1.11.1.21, 1.11.1.6). Catalysed by catalase: CC77DRAFT_1013212, CC77DRAFT_1015224, CC77DRAFT_1023836, CC77DRAFT_1064677, CC77DRAFT_1097549, CC77DRAFT_970215; catalase-peroxidase: CC77DRAFT_978519.
- Indole-3-acetaldehyde => Indole-3-acetate. Indole-3-acetaldehyde + NAD+ + H2O <=> Indole-3-acetate + NADH + H+ (R02678, EC 1.2.1.3). Catalysed by aldehyde dehydrogenase (NAD+): CC77DRAFT_1019268, CC77DRAFT_1057494, CC77DRAFT_1069422, CC77DRAFT_962176, CC77DRAFT_969684, CC77DRAFT_976923.
- L-Tryptophan => Indolepyruvate. L-Tryptophan + H2O + Oxygen <=> Indolepyruvate + Ammonia + Hydrogen peroxide (R00677, EC 1.4.3.2). Catalysed by L-amino-acid oxidase: CC77DRAFT_1022276.
- (Indol-3-yl)acetamide => Indole-3-acetate. (Indol-3-yl)acetamide + H2O <=> Indole-3-acetate + Ammonia (R03096, EC 3.5.1.4). Catalysed by amidase: CC77DRAFT_1021111, CC77DRAFT_1021658, CC77DRAFT_1024315, CC77DRAFT_1055678, CC77DRAFT_1074049, CC77DRAFT_1085104, CC77DRAFT_1097517, CC77DRAFT_1099551, CC77DRAFT_429294, CC77DRAFT_49985, CC77DRAFT_574345, CC77DRAFT_729740, CC77DRAFT_871709, CC77DRAFT_925570, CC77DRAFT_927574, CC77DRAFT_935225, CC77DRAFT_940092.
- 3-Indoleacetonitrile => Indole-3-acetate. 3-Indoleacetonitrile + 2 H2O <=> Indole-3-acetate + Ammonia (R03093, EC 3.5.5.1). Catalysed by nitrilase: CC77DRAFT_1002285, CC77DRAFT_1029262, CC77DRAFT_1080369, CC77DRAFT_201495, CC77DRAFT_82838.
- L-Formylkynurenine => Formylanthranilate. L-Formylkynurenine + H2O <=> Formylanthranilate + L-Alanine (R03936, EC 3.7.1.3). Catalysed by kynureninase: CC77DRAFT_1065023, CC77DRAFT_982447.
- Formylanthranilate => Anthranilate. Formylanthranilate + H2O <=> Formate + Anthranilate (R00988, EC 3.5.1.9). Catalysed by kynurenine formamidase: CC77DRAFT_1059896.
- L-Kynurenine => Anthranilate. L-Kynurenine + H2O <=> Anthranilate + L-Alanine (R00987, EC 3.7.1.3). Catalysed by kynureninase: CC77DRAFT_1065023, CC77DRAFT_982447.
- L-Kynurenine => 4-(2-Aminophenyl)-2,4-dioxobutanoate. L-Kynurenine + 2-Oxoglutarate <=> 4-(2-Aminophenyl)-2,4-dioxobutanoate + L-Glutamate (R01956, EC 2.6.1.7). Catalysed by kynurenine aminotransferase: CC77DRAFT_1057041.
- 3-Hydroxy-L-kynurenine => 4-(2-Amino-3-hydroxyphenyl)-2,4-dioxobutanoate. 3-Hydroxy-L-kynurenine + 2-Oxoglutarate <=> 4-(2-Amino-3-hydroxyphenyl)-2,4-dioxobutanoate + L-Glutamate (R04171, EC 2.6.1.7). Catalysed by kynurenine aminotransferase: CC77DRAFT_1057041.
- 3-Hydroxykynurenamine => 4,8-Dihydroxyquinoline. 3-Hydroxykynurenamine + Oxygen <=> 4,8-Dihydroxyquinoline + Ammonia + Hydrogen peroxide (R04907, EC 1.4.3.4). Catalysed by monoamine oxidase: CC77DRAFT_1001224, CC77DRAFT_1021419, CC77DRAFT_1099830.
- 2-Oxoadipate => Glutaryl-CoA. 2-Oxoadipate + CoA + NAD+ <=> Glutaryl-CoA + CO2 + NADH + H+ (R01933, EC 1.2.1.-). Catalysed by 2-oxoglutarate dehydrogenase E2 component (dihydrolipoamide succinyltransferase): CC77DRAFT_1016841.
- Glutaryl-CoA => Crotonoyl-CoA. Glutaryl-CoA + Electron-transferring flavoprotein <=> Crotonoyl-CoA + Reduced electron-transferring flavoprotein + CO2 (R02488, EC 1.3.8.6). Catalysed by glutaryl-CoA dehydrogenase: CC77DRAFT_943526.
- Crotonoyl-CoA => (S)-3-Hydroxybutanoyl-CoA. (S)-3-Hydroxybutanoyl-CoA <=> Crotonoyl-CoA + H2O (R03026, EC 4.2.1.17). Catalysed by enoyl-CoA hydratase: CC77DRAFT_1034282.
- Acetoacetyl-CoA => Acetyl-CoA. 2 Acetyl-CoA <=> CoA + Acetoacetyl-CoA (R00238, EC 2.3.1.9). Catalysed by acetyl-CoA C-acetyltransferase: CC77DRAFT_1061268, CC77DRAFT_807065.
- 5-Hydroxy-L-tryptophan => 5-Hydroxy-N-formylkynurenine. 5-Hydroxy-L-tryptophan + Oxygen <=> 5-Hydroxy-N-formylkynurenine (R02702, EC 1.13.11.52). Catalysed by indoleamine 2,3-dioxygenase: CC77DRAFT_1023915, CC77DRAFT_123730.
- 5-Hydroxy-N-formylkynurenine => 5-Hydroxykynurenine. 5-Hydroxy-N-formylkynurenine + H2O <=> 5-Hydroxykynurenine + Formate (R04911, EC 3.5.1.9). Catalysed by kynurenine formamidase: CC77DRAFT_1059896.
- 5-Hydroxykynurenine => 5-Hydroxykynurenamine. 5-Hydroxykynurenamine + CO2 <=> 5-Hydroxykynurenine (R04909, EC 4.1.1.28). Catalysed by aromatic-L-amino-acid/L-tryptophan decarboxylase: CC77DRAFT_122142.
- 5-Hydroxykynurenamine => 4,6-Dihydroxyquinoline. 5-Hydroxykynurenamine + H2O + Oxygen <=> 4,6-Dihydroxyquinoline + Ammonia + Hydrogen peroxide + H2O (R04908, EC 1.4.3.4). Catalysed by monoamine oxidase: CC77DRAFT_1001224, CC77DRAFT_1021419, CC77DRAFT_1099830.
- Serotonin => 5-Hydroxyindoleacetaldehyde. Serotonin + H2O + Oxygen <=> 5-Hydroxyindoleacetaldehyde + Ammonia + Hydrogen peroxide (R02908, EC 1.4.3.4). Catalysed by monoamine oxidase: CC77DRAFT_1001224, CC77DRAFT_1021419, CC77DRAFT_1099830.
- 5-Hydroxyindoleacetaldehyde => 5-Hydroxyindoleacetate. 5-Hydroxyindoleacetaldehyde + NAD+ + H2O <=> 5-Hydroxyindoleacetate + H+ + NADH (R04903, EC 1.2.1.3). Catalysed by aldehyde dehydrogenase (NAD+): CC77DRAFT_1019268, CC77DRAFT_1057494, CC77DRAFT_1069422, CC77DRAFT_962176, CC77DRAFT_969684, CC77DRAFT_976923.
- Serotonin => Formyl-5-hydroxykynurenamine. Serotonin + Oxygen <=> Formyl-5-hydroxykynurenamine (R02909, EC 1.13.11.52). Catalysed by indoleamine 2,3-dioxygenase: CC77DRAFT_1023915, CC77DRAFT_123730.
- Melatonin => Formyl-N-acetyl-5-methoxykynurenamine. Melatonin + Oxygen <=> Formyl-N-acetyl-5-methoxykynurenamine (R03628, EC 1.13.11.52). Catalysed by indoleamine 2,3-dioxygenase: CC77DRAFT_1023915, CC77DRAFT_123730.
- Melatonin => 6-Hydroxymelatonin. Melatonin + [Reduced NADPH---hemoprotein reductase] + Oxygen <=> 6-Hydroxymelatonin + [Oxidized NADPH---hemoprotein reductase] + H2O (R03629, EC 1.14.14.1). Catalysed by cytochrome P450 / NADPH-cytochrome P450 reductase: CC77DRAFT_1020959, CC77DRAFT_1067991.
- Tryptamine => Indole-3-acetaldehyde. Tryptamine + H2O + Oxygen <=> Indole-3-acetaldehyde + Ammonia + Hydrogen peroxide (R02173, EC 1.4.3.4). Catalysed by monoamine oxidase: CC77DRAFT_1001224, CC77DRAFT_1021419, CC77DRAFT_1099830.

[Other genes on the map]
- CC77DRAFT_1049425: aromatic amino acid aminotransferase 1 [K00838; EC 2.6.1.57, 2.6.1.39, 2.6.1.27, 2.6.1.5]

[Modules complete in this genome]
- NAD biosynthesis, tryptophan => quinolinate => NAD (M00912)
